Pathway: Pantothenate and CoA biosynthesis - Psychromonas ingrahamii
KEGG pathway pin00770
Organism: Psychromonas ingrahamii (Prokaryotes > Bacteria > other Gammaproteobacteria > Psychromonas)
Projected from a reference pathway through KEGG orthologs, so not all of it need apply to this organism.
Class: Metabolism > Metabolism of cofactors and vitamins

## Pantothenate biosynthesis, valine/L-aspartate => pantothenate (module M00119, complete in this genome)
Step 1: L-Valine <=> 3-Methyl-2-oxobutanoic acid. L-Valine + 2-Oxoglutarate <=> 3-Methyl-2-oxobutanoic acid + L-Glutamate (R01214, EC 2.6.1.42). Catalysed by branched-chain amino acid aminotransferase: Ping_2596.
Step 2: 3-Methyl-2-oxobutanoic acid => 2-Dehydropantoate. 5,10-Methylenetetrahydrofolate + 3-Methyl-2-oxobutanoic acid + H2O <=> Tetrahydrofolate + 2-Dehydropantoate (R01226, EC 2.1.2.11). Catalysed by 3-methyl-2-oxobutanoate hydroxymethyltransferase: Ping_0580.
Step 3: 2-Dehydropantoate <=> (R)-Pantoate. (R)-Pantoate + NADP+ <=> 2-Dehydropantoate + NADPH + H+ (R02472, EC 1.1.1.169). Catalysed by 2-dehydropantoate 2-reductase: Ping_2262.
Step 4: New starting compound: L-Aspartate => beta-Alanine. L-Aspartate <=> beta-Alanine + CO2 (R00489, EC 4.1.1.11). Catalysed by aspartate 1-decarboxylase: Ping_0578.
Step 5: (R)-Pantoate + beta-Alanine => Pantothenate. ATP + (R)-Pantoate + beta-Alanine <=> AMP + Diphosphate + Pantothenate (R02473, EC 6.3.2.1). Catalysed by pantoate--beta-alanine ligase: Ping_0579.

## Coenzyme A biosynthesis, pantothenate => CoA (module M00120, complete in this genome)
Step 1: Pantothenate => D-4'-Phosphopantothenate. ATP + Pantothenate <=> ADP + D-4'-Phosphopantothenate (R03018, EC 2.7.1.33). Catalysed by type I pantothenate kinase: Ping_3622.
Step 2: D-4'-Phosphopantothenate => (R)-4'-Phosphopantothenoyl-L-cysteine. CTP + D-4'-Phosphopantothenate + L-Cysteine <=> CMP + Diphosphate + (R)-4'-Phosphopantothenoyl-L-cysteine (R04231, EC 6.3.2.5). Catalysed by phosphopantothenoylcysteine decarboxylase / phosphopantothenate---cysteine ligase: Ping_0057.
Step 3: (R)-4'-Phosphopantothenoyl-L-cysteine => Pantetheine 4'-phosphate. (R)-4'-Phosphopantothenoyl-L-cysteine <=> Pantetheine 4'-phosphate + CO2 (R03269, EC 4.1.1.36). Catalysed by phosphopantothenoylcysteine decarboxylase / phosphopantothenate---cysteine ligase: Ping_0057.
Step 4: Pantetheine 4'-phosphate <=> Dephospho-CoA. ATP + Pantetheine 4'-phosphate <=> Diphosphate + Dephospho-CoA (R03035, EC 2.7.7.3). Catalysed by pantetheine-phosphate adenylyltransferase: Ping_0043.
Step 5: Dephospho-CoA => CoA. ATP + Dephospho-CoA <=> ADP + CoA (R00130, EC 2.7.1.24). Catalysed by dephospho-CoA kinase: Ping_1159.

## Further reactions
  Pantetheine 4'-phosphate <=> Dephospho-CoA. Dephospho-CoA + H2O <=> Pantetheine 4'-phosphate + AMP (R03036, EC 3.6.1.9). Catalysed by nucleoside triphosphate diphosphatase: Ping_0665.
  CoA + Apo-[acyl-carrier protein] => Acyl-carrier protein + Adenosine 3',5'-bisphosphate. CoA + Apo-[acyl-carrier protein] <=> Adenosine 3',5'-bisphosphate + Acyl-carrier protein (R01625, EC 2.7.8.-). Catalysed by 4'-phosphopantetheinyl transferase: Ping_2722.
  Acyl-carrier protein => Pantetheine 4'-phosphate + Apo-[acyl-carrier protein]. Acyl-carrier protein + H2O <=> Pantetheine 4'-phosphate + Apo-[acyl-carrier protein] (R01623, EC 3.1.4.14). Catalysed by acyl carrier protein phosphodiesterase: Ping_3540.
  Pyruvate => (S)-2-Acetolactate. (S)-2-Acetolactate + CO2 <=> 2 Pyruvate (R00226, EC 2.2.1.6). Catalysed by acetolactate synthase I/II/III large subunit: Ping_0348, Ping_3430; acetolactate synthase I/III small subunit: Ping_3431; acetolactate synthase II small subunit: Ping_0347.
  (S)-2-Acetolactate => (R)-2,3-Dihydroxy-3-methylbutanoate. (R)-2,3-Dihydroxy-3-methylbutanoate + NADP+ <=> (S)-2-Acetolactate + NADPH + H+ (R04439, EC 1.1.1.86). Catalysed by ketol-acid reductoisomerase: Ping_0853.
  (R)-2,3-Dihydroxy-3-methylbutanoate => 3-Methyl-2-oxobutanoic acid. (R)-2,3-Dihydroxy-3-methylbutanoate <=> 3-Methyl-2-oxobutanoic acid + H2O (R04441, EC 4.2.1.9). Catalysed by dihydroxy-acid dehydratase: Ping_0346, Ping_2151.
  3-Ureidopropionate => beta-Alanine. 3-Ureidopropionate + H2O <=> beta-Alanine + CO2 + Ammonia (R00905, EC 3.5.1.6). Catalysed by beta-ureidopropionase: Ping_1565.
  Pantetheine => Pantetheine 4'-phosphate. ATP + Pantetheine <=> ADP + Pantetheine 4'-phosphate (R02971, EC 2.7.1.33). Catalysed by type I pantothenate kinase: Ping_3622.
  N-((R)-Pantothenoyl)-L-cysteine => (R)-4'-Phosphopantothenoyl-L-cysteine. ATP + N-((R)-Pantothenoyl)-L-cysteine <=> ADP + (R)-4'-Phosphopantothenoyl-L-cysteine (R04391, EC 2.7.1.33). Catalysed by type I pantothenate kinase: Ping_3622.

## Modules complete in this genome
  Valine/isoleucine biosynthesis, pyruvate => valine / 2-oxobutanoate => isoleucine (M00019)
  Pantothenate biosynthesis, valine/L-aspartate => pantothenate (M00119)
  Coenzyme A biosynthesis, pantothenate => CoA (M00120)
